Organism: Drosophila melanogaster

Ligands in cell-cell communication lists:
- BthD (Selenoprotein BthD): listed by FlyPhoneDB2; other; low rank; prediction

Receptor: Amnionless
Protein name: Protein amnionless